coenzyme A biosynthesis I (prokaryotic)

Organism: Zea mays B97
Source: MaizeGDB_E2P2_B97 E2P2 pathway table (computationally predicted pathway/genome database)

Identifier: COA-PWY
Synonyms: CoA biosynthesis
Pathway class: Coenzyme A Biosynthesis
Linked pathways: (R)-4'-phosphopantothenate -> phosphopantothenate biosynthesis I; 3'-dephospho-CoA -> citrate lyase activation
Evidence in the reference record: experimental

Summary (from the reference record of this pathway):
General background: Coenzyme A (CoA) is a cofactor of ubiquitous occurrence in plants, bacteria and animals needed in a large number of enzymatic reactions central to intermediary metabolism, including the oxidation of fatty acids, carbohydrates, and amino acids. Coenzyme A is the common acyl carrier in prokaryotic and eukaryotic cells required for a multitude of reactions for both biosynthetic and degradative pathways amongst others forming derivatives that are key intermediates in energy metabolism [PMID 16415216]. The biosynthesis of CoA is of equal importance with regard to its recognition as a target for antibacterial drug discovery and to the association of human neurodegenerative disorder with mutations in pantothenate kinase [PMID 15893380]. About the pathway: The biosynthesis of CoA is carried out from pantothenate in five enzymatic steps. All of the enzymes involved have been recently identified in Arabidopsis thaliana and the metabolic sequence confirmed in vitro by combining the recombinant enzymes [PMID 12860978]. Pantothenate kinase, the enzyme catalyzing the first step, phosphorylates 4'-phosphopantothenate to 4'-phosphopantothenate followed by the addition of cysteine resulting in the formation of (R)-4'-phospho-N-pantothenoylcysteine (PPC). PPC is decarboxylated in the next reaction to 4'-phosphopantetheine and then in two successive reactions converted to CoA by the enzymatic action of 4'-phosphopantetheine adenylyltransferase and dephospho-CoA kinase [PMID 12860978] [PMID 12614618]. The reactions in the biosynthetic route towards CoA parallel the reaction sequence obtained in bacteria but differ regarding the functionality of the involved enzymes. In plants every step is catalyzed by single monofunctional enzymes, whereas in bacteria and mammals bifunctional enzymes are employed [PMID 16415216].

Reactions in order:
1. (R)-4'-phosphopantothenate + L-cysteine + CTP => (R)-4'-phosphopantothenoyl-L-cysteine + diphosphate + CMP + H+ (EC 6.3.2.5; P-PANTOCYSLIG-RXN)
   enzyme: phosphopantothenate--cysteine ligase (CTP), encoded by Zm00018ab189770, Zm00018ab434810
2. H+ + (R)-4'-phosphopantothenoyl-L-cysteine => 4'-phosphopantetheine + CO2 (EC 4.1.1.36; P-PANTOCYSDECARB-RXN)
   enzyme: phosphopantothenoylcysteine decarboxylase, encoded by Zm00018ab005450, Zm00018ab124250
3. H+ + 4'-phosphopantetheine + ATP => 3'-dephospho-CoA + diphosphate (EC 2.7.7.3; PANTEPADENYLYLTRAN-RXN)
   enzyme: pantetheine-phosphate adenylyltransferase, encoded by Zm00018ab315690
4. 3'-dephospho-CoA + ATP => coenzyme A + ADP + H+ (EC 2.7.1.24; DEPHOSPHOCOAKIN-RXN)
   enzyme: dephospho-CoA kinase, encoded by Zm00018ab043160, Zm00018ab358160

Genes (7): Zm00018ab189770, Zm00018ab434810, Zm00018ab005450, Zm00018ab124250, Zm00018ab315690, Zm00018ab043160, Zm00018ab358160
